Organism: Pisum sativum
Source: MapMan bin assignment (PLAZA 5.0)

Genes assigned to this bin (5):
Psat0s1958g0080, Psat0s4227g0040, Psat0s5857g0040, Psat6g225400, Psat7g010560

MapMan bin: Protein modification > phosphorylation > protein serine/threonine phosphatase superfamily > PPM/PP2C Mn/Mg-dependent phosphatase families > clade H phosphatase
Identifier: 18.4.25.2.8
Parent bin: Protein modification > phosphorylation > protein serine/threonine phosphatase superfamily > PPM/PP2C Mn/Mg-dependent phosphatase families
